One subsystem of Roseitalea-porphyridii (paromita98/RECONSTRUCTION-OF-GENOME-SCALE-METABOLIC-MODEL), a genome-scale metabolic model of Roseitalea porphyridii: 4 reactions and 1 gene.

- 2 H+ + NADH + 1-Pyrroline-2-carboxylate → NAD + L-Proline in the cytosol. L-proline:NAD+ 2-oxidoreductase (EC 1.5.1.1), encoded by NZ_CP036532_1_3138296_3139195.
- 2 H+ + NADPH + 1-Pyrroline-2-carboxylate → NADP + L-Proline in the cytosol. L-proline:NADP+ 2-oxidoreductase (EC 1.5.1.1), encoded by NZ_CP036532_1_3138296_3139195.
- NAD + L-Pipecolate → 2 H+ + NADH + delta1-Piperideine-2-carboxylate in the cytosol. L-Pipecolate:NAD+ 2-oxidoreductase (EC 1.5.1.1), encoded by NZ_CP036532_1_3138296_3139195.
- NADP + L-Pipecolate → 2 H+ + NADPH + delta1-Piperideine-2-carboxylate in the cytosol. L-Pipecolate:NADP+ 2-oxidoreductase (EC 1.5.1.1), encoded by NZ_CP036532_1_3138296_3139195.

Subsystem: trans-3-hydroxy-L-proline degradation